Transport in unclassified Christensenellaceae-Catabacteriaceae (metagenomic species pangenome msp_1485)
Subsystem of Gut microbiome atlas model msp_1485, a genome-scale metabolic model of unclassified Christensenellaceae-Catabacteriaceae (metagenomic species pangenome msp_1485). It holds 142 reactions.
The model file names no subsystems; reactions are grouped by the subsystem or pathway that their identifiers have in BiGG, VMH, KEGG or MetaCyc, so a group may be only a fragment of its pathway.

reaction | equation | compartment | EC | gene rule | PMID
t_Cl | Cl- [boundary] <=> Cl- [cytosol] | several | - | - | -
t_Sulfate | Sulfate [boundary] <=> Sulfate [cytosol] | several | - | - | -
t_Cu2+ | Cu2+ [boundary] <=> Cu2+ [cytosol] | several | - | - | -
t_Mg | Mg [boundary] <=> Mg [cytosol] | several | - | - | -
t_Ca2+ | Ca2+ [boundary] <=> Ca2+ [cytosol] | several | - | - | -
t_NH3 | NH3 [boundary] <=> NH3 [cytosol] | several | - | - | -
t_H2O | H2O [boundary] <=> H2O [cytosol] | several | - | - | -
t_Biomass | Biomass [boundary] <=> Biomass [cytosol] | several | - | - | -
t_Butyrate | Butyrate [boundary] <=> Butyrate [cytosol] | several | - | - | -
t_Ethanol | Ethanol [boundary] <=> Ethanol [cytosol] | several | - | - | -
t_Formate | Formate [boundary] <=> Formate [cytosol] | several | - | - | -
t_H2 | H2 [boundary] <=> H2 [cytosol] | several | - | - | -
t_Phosphate | Phosphate [boundary] <=> Phosphate [cytosol] | several | - | - | -
t_Propionate | Propionate [boundary] <=> Propionate [cytosol] | several | - | - | -
t_O2 | O2 [boundary] <=> O2 [cytosol] | several | - | - | -
t_D-Glucose | D-Glucose [boundary] <=> D-Glucose [cytosol] | several | - | - | -
t_CO2 | CO2 [boundary] <=> CO2 [cytosol] | several | - | - | -
t_Acetate | Acetate [boundary] <=> Acetate [cytosol] | several | - | - | -
t_Succinate | Succinate [boundary] <=> Succinate [cytosol] | several | - | - | -
t_(S,S)-2,3-Butanediol | (S,S)-2,3-Butanediol [boundary] <=> (S,S)-2,3-Butanediol [cytosol] | several | - | - | -
t_H2S | H2S [boundary] <=> H2S [cytosol] | several | - | - | -
t_Fe2 | Fe2+ [boundary] <=> Fe2+ [cytosol] | several | - | - | -
t_fe3 | fe3 [boundary] <=> fe3 [cytosol] | several | - | - | -
t_Acetaldehyde | Acetaldehyde [boundary] <=> Acetaldehyde [cytosol] | several | - | - | -
t_Adenosine | Adenosine [boundary] <=> Adenosine [cytosol] | several | - | - | -
t_AMP | AMP [boundary] <=> AMP [cytosol] | several | - | - | -
t_Amylotriose | Amylotriose [boundary] <=> Amylotriose [cytosol] | several | - | - | -
t_Choline | Choline [boundary] <=> Choline [cytosol] | several | - | - | -
t_Cytidine | Cytidine [boundary] <=> Cytidine [cytosol] | several | - | - | -
t_Cytosine | Cytosine [boundary] <=> Cytosine [cytosol] | several | - | - | -
t_DAlanine | D-Alanine [boundary] <=> D-Alanine [cytosol] | several | - | - | -
t_Deoxycytidine | Deoxycytidine [boundary] <=> Deoxycytidine [cytosol] | several | - | - | -
t_Deoxyguanosine | Deoxyguanosine [boundary] <=> Deoxyguanosine [cytosol] | several | - | - | -
t_Deoxyinosine | Deoxyinosine [boundary] <=> Deoxyinosine [cytosol] | several | - | - | -
t_Deoxyuridine | Deoxyuridine [boundary] <=> Deoxyuridine [cytosol] | several | - | - | -
t_DRibose | D-Ribose [boundary] <=> D-Ribose [cytosol] | several | - | - | -
t_DSerine | D-Serine [boundary] <=> D-Serine [cytosol] | several | - | - | -
t_Glycerol | Glycerol [boundary] <=> Glycerol [cytosol] | several | - | - | -
t_GSH | GSH [boundary] <=> GSH [cytosol] | several | - | - | -
t_Guanine | Guanine [boundary] <=> Guanine [cytosol] | several | - | - | -
t_H2S2O3 | H2S2O3 [boundary] <=> H2S2O3 [cytosol] | several | - | - | -
t_Heme | Heme [boundary] <=> Heme [cytosol] | several | - | - | -
t_Homocysteine | Homocysteine [boundary] <=> Homocysteine [cytosol] | several | - | - | -
t_HYXN | HYXN [boundary] <=> HYXN [cytosol] | several | - | - | -
t_Inosine | Inosine [boundary] <=> Inosine [cytosol] | several | - | - | -
t_LACT | LACT [boundary] <=> LACT [cytosol] | several | - | - | -
t_LAlanine | L-Alanine [boundary] <=> L-Alanine [cytosol] | several | - | - | -
t_LArabinose | L-Arabinose [boundary] <=> L-Arabinose [cytosol] | several | - | - | -
t_LArginine | L-Arginine [boundary] <=> L-Arginine [cytosol] | several | - | - | -
t_LAsparagine | L-Asparagine [boundary] <=> L-Asparagine [cytosol] | several | - | - | -
t_LAspartate | L-Aspartate [boundary] <=> L-Aspartate [cytosol] | several | - | - | -
t_LCysteine | L-Cysteine [boundary] <=> L-Cysteine [cytosol] | several | - | - | -
t_LGlutamate | L-Glutamate [boundary] <=> L-Glutamate [cytosol] | several | - | - | -
t_LGlutamine | L-Glutamine [boundary] <=> L-Glutamine [cytosol] | several | - | - | -
t_LHistidine | L-Histidine [boundary] <=> L-Histidine [cytosol] | several | - | - | -
t_LInositol | L-Inositol [boundary] <=> L-Inositol [cytosol] | several | - | - | -
t_LIsoleucine | L-Isoleucine [boundary] <=> L-Isoleucine [cytosol] | several | - | - | -
t_LLeucine | L-Leucine [boundary] <=> L-Leucine [cytosol] | several | - | - | -
t_LLysine | L-Lysine [boundary] <=> L-Lysine [cytosol] | several | - | - | -
t_LMethionine | L-Methionine [boundary] <=> L-Methionine [cytosol] | several | - | - | -
t_LPhenylalanine | L-Phenylalanine [boundary] <=> L-Phenylalanine [cytosol] | several | - | - | -
t_LThreonine | L-Threonine [boundary] <=> L-Threonine [cytosol] | several | - | - | -
t_LTryptophan | L-Tryptophan [boundary] <=> L-Tryptophan [cytosol] | several | - | - | -
t_LTyrosine | L-Tyrosine [boundary] <=> L-Tyrosine [cytosol] | several | - | - | -
t_LValine | L-Valine [boundary] <=> L-Valine [cytosol] | several | - | - | -
t_Maltose | Maltose [boundary] <=> Maltose [cytosol] | several | - | - | -
t_Niacin | Niacin [boundary] <=> Niacin [cytosol] | several | - | - | -
t_Ornithine | Ornithine [boundary] <=> Ornithine [cytosol] | several | - | - | -
t_PPi | PPi [boundary] <=> PPi [cytosol] | several | - | - | -
t_Pyridoxol | Pyridoxol [boundary] <=> Pyridoxol [cytosol] | several | - | - | -
t_XAN | XAN [boundary] <=> XAN [cytosol] | several | - | - | -
t_1,3Propanediol | 1,3-Propanediol [boundary] <=> 1,3-Propanediol [cytosol] | several | - | - | -
t_5Deoxyadenosine | 5'-Deoxyadenosine [boundary] <=> 5'-Deoxyadenosine [cytosol] | several | - | - | -
t_Acetoacetate | Acetoacetate [boundary] <=> Acetoacetate [cytosol] | several | - | - | -
t_CysGly | Cys-Gly [boundary] <=> Cys-Gly [cytosol] | several | - | - | -
t_Glycine | Glycine [boundary] <=> Glycine [cytosol] | several | - | - | -
t_Glycolaldehyde | Glycolaldehyde [boundary] <=> Glycolaldehyde [cytosol] | several | - | - | -
t_LProline | L-Proline [boundary] <=> L-Proline [cytosol] | several | - | - | -
t_Maltohexaose | Maltohexaose [boundary] <=> Maltohexaose [cytosol] | several | - | - | -
t_Methanol | Methanol [boundary] <=> Methanol [cytosol] | several | - | - | -
t_NAcetylDglucosamine | N-Acetyl-D-glucosamine [boundary] <=> N-Acetyl-D-glucosamine [cytosol] | several | - | - | -
t_Putrescine | Putrescine [boundary] <=> Putrescine [cytosol] | several | - | - | -
t_Pyridoxal | Pyridoxal [boundary] <=> Pyridoxal [cytosol] | several | - | - | -
t_Riboflavin | Riboflavin [boundary] <=> Riboflavin [cytosol] | several | - | - | -
t_Sorbitol | Sorbitol [boundary] <=> Sorbitol [cytosol] | several | - | - | -
t_Spermidine | Spermidine [boundary] <=> Spermidine [cytosol] | several | - | - | -
t_Sucrose | Sucrose [boundary] <=> Sucrose [cytosol] | several | - | - | -
t_Taurine | Taurine [boundary] <=> Taurine [cytosol] | several | - | - | -
t_Thiamin | Thiamin [boundary] <=> Thiamin [cytosol] | several | - | - | -
t_Thymidine | Thymidine [boundary] <=> Thymidine [cytosol] | several | - | - | -
t_TRHL | TRHL [boundary] <=> TRHL [cytosol] | several | - | - | -
t_Uracil | Uracil [boundary] <=> Uracil [cytosol] | several | - | - | -
t_Uridine | Uridine [boundary] <=> Uridine [cytosol] | several | - | - | -
t_Mn2+ | Mn2+ [boundary] <=> Mn2+ [cytosol] | several | - | - | -
t_Formaldehyde | Formaldehyde [boundary] <=> Formaldehyde [cytosol] | several | - | - | -
t_Fumarate | Fumarate [boundary] <=> Fumarate [cytosol] | several | - | - | -
t_Adenine | Adenine [boundary] <=> Adenine [cytosol] | several | - | - | -
t_Co2+ | Co2+ [boundary] <=> Co2+ [cytosol] | several | - | - | -
t_D-Glutamate | D-Glutamate [boundary] <=> D-Glutamate [cytosol] | several | - | - | -
t_Chorismate | Chorismate [boundary] <=> Chorismate [cytosol] | several | - | - | -
t_Folate | Folate [boundary] <=> Folate [cytosol] | several | - | - | -
t_N-Acetyl-D-mannosamine | N-Acetyl-D-mannosamine [boundary] <=> N-Acetyl-D-mannosamine [cytosol] | several | - | - | -
t_Siroheme | Siroheme [boundary] <=> Siroheme [cytosol] | several | - | - | -
t_Menaquinone 7 | Menaquinone 7 [boundary] <=> Menaquinone 7 [cytosol] | several | - | - | -
NADH dehydrogenase (menaquinone-7 & 4 protons) | NADH [cytosol] + 5 H+ [cytosol] + Menaquinone 7 [cytosol] => NAD [cytosol] + mql7 [cytosol] + 4 H+ [extracellularC] | several | 1.6.5.3 | - | -
NADH dehydrogenase (Menaquinone 7 & 2 protons) | NADH [cytosol] + 3 H+ [cytosol] + Menaquinone 7 [cytosol] => NAD [cytosol] + mql7 [cytosol] + 2 H+ [extracellularC] | several | - | - | -
t_2-Demethylmenaquinone 8 | 2-Demethylmenaquinone 8 [boundary] <=> 2-Demethylmenaquinone 8 [cytosol] | several | - | - | -
NADH dehydrogenase (demethylmenaquinone-8 & 3 protons) (periplasm) | NADH [cytosol] + 2-Demethylmenaquinone 8 [cytosol] + H+ [extracellularC] => NAD [cytosol] + 2-Demethylmenaquinol 8 [cytosol] | several | 1.6.5.3 | - | -
NADH dehydrogenase (demethylmenaquinone-8 & 2.8 protons) | NADH [cytosol] + 3.8 H+ [cytosol] + 2-Demethylmenaquinone 8 [cytosol] => NAD [cytosol] + 2-Demethylmenaquinol 8 [cytosol] + 2.8 H+ [extracellularC] | several | 1.6.5.3 | - | -
t_Menaquinone 8 | Menaquinone 8 [boundary] <=> Menaquinone 8 [cytosol] | several | - | - | -
NADH dehydrogenase (menaquinone-8 & 3 protons) (periplasm) | NADH [cytosol] + 4 H+ [cytosol] + Menaquinone 8 [cytosol] => NAD [cytosol] + Menaquinol 8 [cytosol] + 3 H+ [extracellularC] | several | 1.6.5.3 | - | -
NADH dehydrogenase (menaquinone-8 & 2 protons) | NADH [cytosol] + 3 H+ [cytosol] + Menaquinone 8 [cytosol] => NAD [cytosol] + Menaquinol 8 [cytosol] + 2 H+ [extracellularC] | several | 1.6.5.3 | - | -
t_Ubiquinone-8 | Ubiquinone-8 [boundary] <=> Ubiquinone-8 [cytosol] | several | - | - | -
t_2-Oxobutyrate | 2-Oxobutyrate [boundary] <=> 2-Oxobutyrate [cytosol] | several | - | - | -
t_3MOP | 3MOP [boundary] <=> 3MOP [cytosol] | several | - | - | -
t_Glycerol-3-phosphate | Glycerol-3-phosphate [boundary] <=> Glycerol-3-phosphate [cytosol] | several | - | - | -
t_H+ | H+ [boundary] <=> H+ [cytosol] | several | - | - | -
t_indol | indol [boundary] <=> indol [cytosol] | several | - | - | -
t_Nicotinamide ribonucleotide | Nicotinamide ribonucleotide [boundary] <=> Nicotinamide ribonucleotide [cytosol] | several | - | - | -
t_PAN | PAN [boundary] <=> PAN [cytosol] | several | - | - | -
t_Pyridoxal phosphate | Pyridoxal phosphate [boundary] <=> Pyridoxal phosphate [cytosol] | several | - | - | -
t_Zn2+ | Zn2+ [boundary] <=> Zn2+ [cytosol] | several | - | - | -
t_1,2-Diacyl-sn-glycerol dioctadecanoyl | 1,2-Diacyl-sn-glycerol dioctadecanoyl [boundary] <=> 1,2-Diacyl-sn-glycerol dioctadecanoyl [cytosol] | several | - | - | -
t_meso-2,6-Diaminopimelate | meso-2,6-Diaminopimelate [boundary] <=> meso-2,6-Diaminopimelate [cytosol] | several | - | - | -
t_L-Serine | L-Serine [boundary] <=> L-Serine [cytosol] | several | - | - | -
t_D-Fructose | D-Fructose [boundary] <=> D-Fructose [cytosol] | several | - | - | -
t_D-Mannose | D-Mannose [boundary] <=> D-Mannose [cytosol] | several | - | - | -
t_beta D-Galactose | beta D-Galactose [boundary] <=> beta D-Galactose [cytosol] | several | - | - | -
t_Arabinan | Arabinan [boundary] <=> Arabinan [cytosol] | several | - | - | -
t_Starch | Starch [boundary] <=> Starch [cytosol] | several | - | - | -
t_octanoate | octanoate [boundary] <=> octanoate [cytosol] | several | - | - | -
t_Melibiose | Melibiose [boundary] <=> Melibiose [cytosol] | several | - | - | -
t_Amylose | Amylose [boundary] <=> Amylose [cytosol] | several | - | - | -
t_Raffinose_Melitose | Melitose [boundary] <=> Melitose [cytosol] | several | - | - | -
t_Isovaleric_acid | Isovaleric acid [boundary] <=> Isovaleric acid [cytosol] | several | - | - | -
t_H2O2 | H2O2 [boundary] <=> H2O2 [cytosol] | several | - | - | -
NADH dehydrogenase (ubiquinone-8 & 3 protons) (periplasm) | NADH [cytosol] + 4 H+ [cytosol] + Ubiquinone-8 [cytosol] => NAD [cytosol] + Ubiquinol-8 [cytosol] + 3 H+ [extracellularC] | several | 1.6.5.3 | - | -
NADH:ubiquinone oxidoreductase | QH2 [cytosol] => Q [cytosol] + 2 H+ [extracellularC] | several | 1.6.5.3, 1.6.99.3 | - | -
NADH dehydrogenase (ubiquinone-8 & 4 protons) | NADH [cytosol] + 5 H+ [cytosol] + Ubiquinone-8 [cytosol] => NAD [cytosol] + Ubiquinol-8 [cytosol] + 4 H+ [extracellularC] | several | 1.6.5.3 | - | -
NADH dehydrogenase (methylmenaquinone-7 & 4 protons) | NADH [cytosol] + 5 H+ [cytosol] + methylmenaquinone 7 [cytosol] => NAD [cytosol] + methymenaquinol 7 [cytosol] + 4 H+ [extracellularC] | several | 1.6.5.3 | - | -
NADH dehydrogenase (ubiquinone-8 & 3.5 protons) | NADH [cytosol] + 4.5 H+ [cytosol] + Ubiquinone-8 [cytosol] => NAD [cytosol] + Ubiquinol-8 [cytosol] + 3.5 H+ [extracellularC] | several | 1.6.5.3 | - | -
t_Sulfite | Sulfite [boundary] <=> Sulfite [cytosol] | several | - | - | -